Organism: Monascus purpureus. Proteins placed by automatic annotation (unreviewed entries).

Sub-pathway: (R)-pantoate from 3-methyl-2-oxobutanoate
Step 1 of 2: 3-methyl-2-oxobutanoate hydroxymethyltransferase (EC 2.1.2.11). Genes: MPDQ_000110 (A0A507R3U5)
  (6R)-5,10-methylene-5,6,7,8-tetrahydrofolate + 3-methyl-2-oxobutanoate + H2O = 2-dehydropantoate + (6S)-5,6,7,8-tetrahydrofolate [RHEA:11824]

Sub-pathway: (R)-pantothenate from (R)-pantoate and beta-alanine
Step 1 of 1: pantoate--beta-alanine ligase (AMP-forming) (EC 6.3.2.1). Genes: PAN6 (MPDQ_004470, A0A507QY74)
  (R)-pantoate + beta-alanine + ATP = (R)-pantothenate + AMP + diphosphate + H(+) [RHEA:10912]

Pathway: (R)-pantothenate biosynthesis (cofactor biosynthesis) in Monascus purpureus.
